# Other types of O-glycan biosynthesis - Corynebacterium argentoratense
KEGG pathway caz00514
Organism: Corynebacterium argentoratense (Prokaryotes > Bacteria > Actinomycetota > Corynebacterium)
The steps and any description are KEGG's general ones. This genome's genes are matched to them by orthology.
Class: Metabolism > Glycan biosynthesis and metabolism

Reactions:
Dolichyl phosphate D-mannose + [Protein]-L-serine <=> Dolichyl phosphate + G13027 (R07620, EC 2.4.1.109). Catalysed by dolichyl-phosphate-mannose-protein mannosyltransferase: CARG_02890.
